L-isoleucine biosynthesis in Streptomyces griseoloalbus

Class: Amino-acid biosynthesis. Proteins placed by automatic annotation (unreviewed entries).

Sub-pathway: 2-oxobutanoate from pyruvate
Step 1 of 3: (R)-citramalate synthase (EC 2.3.3.21). Genes: FHS32_004173 (A0A7W8BQ66)
  pyruvate + acetyl-CoA + H2O = (3R)-citramalate + CoA + H(+) [RHEA:19045]

Sub-pathway: L-isoleucine from 2-oxobutanoate
Step 1 of 4: acetolactate synthase (EC 2.2.1.6). Genes: FHS32_004156 (A0A7W8BSP0), FHS32_004157 (A0A7W8BTK0)
  2 pyruvate + H(+) = (2S)-2-acetolactate + CO2 [RHEA:25249]
Step 2 of 4: ketol-acid reductoisomerase (NADP(+)) (EC 1.1.1.86); ketol-acid reductoisomerase [NAD(P)(+)] (EC 1.1.1.383). Genes: ilvC (FHS32_004158, A0A7W8BQ52)
  (2R)-2,3-dihydroxy-3-methylbutanoate + NADP(+) = (2S)-2-acetolactate + NADPH + H(+) [RHEA:22068]
  (2R,3R)-2,3-dihydroxy-3-methylpentanoate + NADP(+) = (S)-2-ethyl-2-hydroxy-3-oxobutanoate + NADPH + H(+) [RHEA:13493]
Step 3 of 4: dihydroxy-acid dehydratase (EC 4.2.1.9). Genes: ilvD (FHS32_006937, A0A7W8FE47)
  (2R)-2,3-dihydroxy-3-methylbutanoate = 3-methyl-2-oxobutanoate + H2O [RHEA:24809]
  (2R,3R)-2,3-dihydroxy-3-methylpentanoate = (S)-3-methyl-2-oxopentanoate + H2O [RHEA:27694]
Step 4 of 4: branched-chain-amino-acid transaminase (EC 2.6.1.42). Genes: FHS32_004169 (A0A7W8BS22)
  L-isoleucine + 2-oxoglutarate = (S)-3-methyl-2-oxopentanoate + L-glutamate [RHEA:24801]
  L-leucine + 2-oxoglutarate = 4-methyl-2-oxopentanoate + L-glutamate [RHEA:18321]
  L-valine + 2-oxoglutarate = 3-methyl-2-oxobutanoate + L-glutamate [RHEA:24813]
